Carbohydrate metabolism > gluconeogenesis > pyruvate orthophosphate dikinase activity
Triticum aestivum, MapMan bin assignment (PLAZA 5.0)

Identifier: 3.10.2
Parent bin: Carbohydrate metabolism > gluconeogenesis
Child terms with annotated genes: Carbohydrate metabolism > gluconeogenesis > pyruvate orthophosphate dikinase activity > pyruvate orthophosphate dikinase (4); Carbohydrate metabolism > gluconeogenesis > pyruvate orthophosphate dikinase activity > regulatory pyruvate orthophosphate dikinase kinase (3)

Carbohydrate metabolism > gluconeogenesis > pyruvate orthophosphate dikinase activity > pyruvate orthophosphate dikinase (4):
- LOC123181969 (pyruvate, phosphate dikinase 2)
- LOC123132411 (pyruvate, phosphate dikinase 2)
- LOC542924 (pyruvate, phosphate dikinase 1, chloroplastic)
- LOC123055206 (pyruvate, phosphate dikinase 2)

Carbohydrate metabolism > gluconeogenesis > pyruvate orthophosphate dikinase activity > regulatory pyruvate orthophosphate dikinase kinase (3):
LOC123044640, LOC123052525, LOC123188396
